Ubiquinone biosynthesis in Caballeronia cordobensis

Class: Cofactor biosynthesis. Proteins placed by automatic annotation (unreviewed entries).

Member: chorismate lyase (EC 4.1.3.40). Genes: ubiC (AWB70_00775, A0A158FD29)
  chorismate = 4-hydroxybenzoate + pyruvate [RHEA:16505]
Member: 4-hydroxybenzoate polyprenyltransferase (EC 2.5.1.39). Genes: ubiA (AWB70_00135, A0A158ETE4)
  all-trans-octaprenyl diphosphate + 4-hydroxybenzoate = 4-hydroxy-3-(all-trans-octaprenyl)benzoate + diphosphate [RHEA:27782]
Member: 2-methoxy-6-polyprenyl-1,4-benzoquinol methylase (EC 2.1.1.201); demethylmenaquinone methyltransferase (EC 2.1.1.163). Genes: ubiE (AWB70_00209, A0A158ETC9)
  a 2-methoxy-6-(all-trans-polyprenyl)benzene-1,4-diol + S-adenosyl-L-methionine = a 5-methoxy-2-methyl-3-(all-trans-polyprenyl)benzene-1,4-diol + S-adenosyl-L-homocysteine + H(+) [RHEA:28286]
  a 2-demethylmenaquinol + S-adenosyl-L-methionine = a menaquinol + S-adenosyl-L-homocysteine + H(+) [RHEA:42640]
Member: 4-hydroxy-3-polyprenylbenzoate decarboxylase (EC 4.1.1.98). Genes: ubiD (AWB70_07553, A0A158JVV1)
  a 4-hydroxy-3-(all-trans-polyprenyl)benzoate + H(+) = a 2-(all-trans-polyprenyl)phenol + CO2 [RHEA:41680]
Member: 3-demethylubiquinol 3-O-methyltransferase (EC 2.1.1.64); 2-polyprenyl-6-hydroxyphenol methylase (EC 2.1.1.222). Genes: ubiG (AWB70_07108, A0A158JP59)
  a 3-demethylubiquinol + S-adenosyl-L-methionine = a ubiquinol + S-adenosyl-L-homocysteine + H(+) [RHEA:44380]
  a 3-(all-trans-polyprenyl)benzene-1,2-diol + S-adenosyl-L-methionine = a 2-methoxy-6-(all-trans-polyprenyl)phenol + S-adenosyl-L-homocysteine + H(+) [RHEA:31411]
Member: 3-demethoxyubiquinol 3-hydroxylase (EC 1.14.99.60). Genes: coq7 (AWB70_05882, A0A158J4I2)
  a 5-methoxy-2-methyl-3-(all-trans-polyprenyl)benzene-1,4-diol + AH2 + O2 = a 3-demethylubiquinol + A + H2O [RHEA:50908]
Other members. Genes: AWB70_00163 (A0A158ET08), ubiB (AWB70_00206, A0A158ET60), ubiJ (AWB70_00207, A0A158ET76), ubiK (AWB70_00312, A0A158EYZ1), AWB70_00401 (A0A158EZS1), AWB70_07283 (A0A158JRL7)
